Organism: Homo sapiens
Evidence: text mining, prediction, high-throughput screens or automatic expansion of pathway diagrams; not curated as such by hand

Text-mined or predicted regulation:
TBP (TATA-box-binding protein) regulates transcription of [this gene product] [PAZAR, DoRothEA confidence D; PMID 12760745, 9571041]
TP53 (Cellular tumor antigen p53) induces transcription of [this gene product] [ExTRI; PMID 10037739]
Transcription factors without a cited paper, each regulates transcription of [this gene product]: CTBP2, CTCF, EP300 [ENCODE-distal]; E2F4, ELK1 [RegNetwork, TRED, DoRothEA confidence D]; EGR1 [ENCODE-distal, PAZAR, DoRothEA confidence D]; TFAP2C [PAZAR, DoRothEA confidence D]

Target: ACTA1
Identifier: P68133
Protein name: Actin, alpha skeletal muscle